EMBL GEMs Devosia riboflavina IFO13584: Arginine and proline metabolism
Organism: Devosia riboflavina IFO13584
30 reactions and 28 genes.
The model file names no subsystems; reactions are grouped by the subsystem or pathway that their identifiers have in BiGG, VMH, KEGG or MetaCyc, so a group may be only a fragment of its pathway.

reaction | equation | compartment | EC | gene rule | PMID
Acetylornithine transaminase | N2-Acetyl-L-ornithine + 2-Oxoglutarate <=> N-Acetyl-L-glutamate 5-semialdehyde + L-Glutamate | cytosol | 2.6.1.11 | WP_035079410.1 or WP_084587925.1 | -
N-acetyl-g-glutamyl-phosphate reductase | N-Acetyl-L-glutamate 5-semialdehyde + NADP+ + Phosphate <=> N-Acetyl-L-glutamyl 5-phosphate + H+ + NADPH | cytosol | 1.2.1.38 | WP_035084920.1 | -
N-acetylglutamate synthase | Acetyl-CoA + L-Glutamate => N-Acetyl-L-glutamate + CoA + H+ | cytosol | 2.3.1.1 | WP_035086781.1 | -
Acetylglutamate kinase | N-Acetyl-L-glutamate + ATP => N-Acetyl-L-glutamyl 5-phosphate + ADP | cytosol | 2.7.2.8 | WP_035077932.1 | -
Glutamate 5-kinase | ATP + L-Glutamate => ADP + L-Glutamate 5-phosphate | cytosol | 2.7.2.11 | WP_035085015.1 | -
Glutamate-5-semialdehyde dehydrogenase | L-Glutamate 5-phosphate + H+ + NADPH => L-Glutamate 5-semialdehyde + NADP+ + Phosphate | cytosol | 1.2.1.41 | WP_035085012.1 | -
L-glutamate 5-semialdehyde dehydratase (spontaneous) | L-Glutamate 5-semialdehyde => 1-Pyrroline-5-carboxylate + H+ + H2O | cytosol | - | none (spontaneous) | -
1-pyrroline-5-carboxylate dehydrogenase | 1-Pyrroline-5-carboxylate + 2 H2O + NAD+ => L-Glutamate + H+ + NADH | cytosol | 1.5.1.12 | WP_035080518.1 or WP_035081513.1 | -
Pyrroline-5-carboxylate reductase | 1-Pyrroline-5-carboxylate + 2 H+ + NADPH => NADP+ + L-Proline | cytosol | 1.5.1.2 | WP_035080480.1 | -
Proline dehydrogenase | FAD + L-Proline => 1-Pyrroline-5-carboxylate + FADH2 + H+ | cytosol | 1.5.99.8 | WP_035080518.1 or WP_035081513.1 | -
Agmatinase | Agmatine + H2O => Putrescine + Urea | cytosol | 3.5.3.11 | WP_035079016.1 | -
Putrescine Transaminase | 2-Oxoglutarate + Putrescine => 4-Aminobutanal + L-Glutamate | cytosol | 2.6.1.82 | WP_035085471.1 | -
Aminobutyraldehyde dehydrogenase | 4-Aminobutanal + H2O + NAD+ => 4-Aminobutanoate + 2 H+ + NADH | cytosol | 1.2.1.3 | WP_035082844.1 or WP_035085475.1 | -
4-aminobutyrate transaminase | 4-Aminobutanoate + 2-Oxoglutarate => L-Glutamate + Succinic semialdehyde | cytosol | 2.6.1.19 | WP_084587925.1 | -
Succinate-semialdehyde dehydrogenase (NAD) | H2O + NAD+ + Succinic semialdehyde => 2 H+ + NADH + Succinate | cytosol | 1.2.1.24 | WP_035079647.1 or WP_035079736.1 | -
Succinate-semialdehyde dehydrogenase (NADP) | H2O + NADP+ + Succinic semialdehyde => 2 H+ + NADPH + Succinate | cytosol | 1.2.1.79 | WP_035079647.1 or WP_035079736.1 or WP_051960859.1 | -
Aminopeptidase (pro-gly) | H2O + L-Prolinylglycine => Glycine + L-Proline | cytosol | - | WP_035082798.1 or WP_035086584.1 | -
Arginine decarboxylase | L-Arginine + H+ => Agmatine + CO2 | periplasm | 4.1.1.19 | - | -
Carbamoyl-phosphate synthase (glutamine-hydrolysing) | 2 ATP + L-Glutamine + H2O + Bicarbonate => 2 ADP + Carbamoyl phosphate + L-Glutamate + 2 H+ + Phosphate | cytosol | 6.3.5.5 | WP_035080348.1 or WP_035080388.1 or (WP_035080348.1 and WP_035080388.1) | -
Ornithine carbamoyltransferase | Carbamoyl phosphate + Ornithine <=> L-Citrulline + H+ + Phosphate | cytosol | 2.1.3.3 | WP_035079408.1 | -
Argininosuccinate synthase | L-Aspartate + ATP + L-Citrulline => AMP + N(omega)-(L-Arginino)succinate + H+ + Diphosphate | cytosol | 6.3.4.5 | WP_035077634.1 | -
Argininosuccinate lyase | N(omega)-(L-Arginino)succinate <=> L-Arginine + Fumarate | cytosol | 4.3.2.1 | WP_035077634.1 or WP_035086942.1 or WP_084587852.1 | -
Arginine succinyltransferase | L-Arginine + Succinyl-CoA => CoA + H+ + N2-Succinyl-L-arginine | cytosol | 2.3.1.109 | - | -
Succinylarginine dihydrolase | 2 H+ + 2 H2O + N2-Succinyl-L-arginine => CO2 + 2 Ammonium + N2-Succinyl-L-ornithine | cytosol | 3.5.3.23 | WP_035079410.1 | -
Succinylornithine transaminase | 2-Oxoglutarate + N2-Succinyl-L-ornithine => L-Glutamate + N2-Succinyl-L-glutamate 5-semialdehyde | cytosol | 2.6.1.81 | WP_035079410.1 | -
Succinylglutamic semialdehyde dehydrogenase | H2O + NAD+ + N2-Succinyl-L-glutamate 5-semialdehyde => 2 H+ + NADH + N2-Succinyl-L-glutamate | cytosol | 1.2.1.71 | - | -
Succinylglutamate desuccinylase | H2O + N2-Succinyl-L-glutamate => L-Glutamate + Succinate | cytosol | 3.5.1.96 | - | -
Ornithine cyclodeaminase | Ornithine => Ammonium + L-Proline | cytosol | 4.3.1.12 | WP_035077898.1 or WP_035078311.1 | -
Ornithine Decarboxylase | H+ + Ornithine => CO2 + Putrescine | cytosol | 4.1.1.17 | WP_035080880.1 | -
Ornithine transaminase | 2-Oxoglutarate + Ornithine => L-Glutamate + L-Glutamate 5-semialdehyde | cytosol | 2.6.1.13 | WP_035085471.1 | -